Entner-Doudoroff pathway in Aestuariispira ectoiniformans SWCN16

Genome GCF_025136295.1 (Alphaproteobacteria); 1 of 1 orthologous groups present.

- Eda, 2-keto-3-deoxy-6-phosphogluconate aldolase (COG0800; EC 4.1.2.14): IF205_RS05895 (WP_259782365.1, 204 aa), IF205_RS14725 (WP_259780111.1, 214 aa)
  2-dehydro-3-deoxy-6-phospho-D-gluconate = D-glyceraldehyde 3-phosphate + pyruvate
